Organism: Phocaeicola plebeius. Proteins placed by automatic annotation (unreviewed entries).

Sub-pathway: (S)-tetrahydrodipicolinate from L-aspartate
Step 1 of 4: aspartate kinase (EC 2.7.2.4). Genes: DXD04_12245 (A0A1Q6GC47)
  L-aspartate + ATP = 4-phospho-L-aspartate + ADP [RHEA:23776]
Step 1 of 4: aspartate kinase (EC 2.7.2.4); homoserine dehydrogenase (EC 1.1.1.3). Genes: DXD04_03250 (A0A3E4N5X5)
  L-aspartate + ATP = 4-phospho-L-aspartate + ADP [RHEA:23776]
  L-homoserine + NADP(+) = L-aspartate 4-semialdehyde + NADPH + H(+) [RHEA:15761]
  L-homoserine + NAD(+) = L-aspartate 4-semialdehyde + NADH + H(+) [RHEA:15757]
Step 2 of 4: aspartate-semialdehyde dehydrogenase (EC 1.2.1.11). Genes: asd (DXD04_02230, A0A1Q6G6Q1)
  L-aspartate 4-semialdehyde + phosphate + NADP(+) = 4-phospho-L-aspartate + NADPH + H(+) [RHEA:24284]
Step 3 of 4: 4-hydroxy-tetrahydrodipicolinate synthase (EC 4.3.3.7). Genes: dapA (DXD04_13770, A0A3E4MS92)
  L-aspartate 4-semialdehyde + pyruvate = (2S,4S)-4-hydroxy-2,3,4,5-tetrahydrodipicolinate + H2O + H(+) [RHEA:34171]
Step 4 of 4: 4-hydroxy-tetrahydrodipicolinate reductase (EC 1.17.1.8). Genes: dapB (DXD04_00470, A0A1Q6GHX2)
  (S)-2,3,4,5-tetrahydrodipicolinate + NAD(+) + H2O = (2S,4S)-4-hydroxy-2,3,4,5-tetrahydrodipicolinate + NADH + H(+) [RHEA:35323]
  (S)-2,3,4,5-tetrahydrodipicolinate + NADP(+) + H2O = (2S,4S)-4-hydroxy-2,3,4,5-tetrahydrodipicolinate + NADPH + H(+) [RHEA:35331]

Sub-pathway: DL-2,6-diaminopimelate from (S)-tetrahydrodipicolinate
Step 1 of 1: diaminopimelate dehydrogenase (EC 1.4.1.16). Genes: DXD04_13025 (A0A3E4MU77)
  meso-2,6-diaminopimelate + NADP(+) + H2O = (S)-2-amino-6-oxoheptanedioate + NH4(+) + NADPH + H(+) [RHEA:13561]

Sub-pathway: LL-2,6-diaminopimelate from (S)-tetrahydrodipicolinate (aminotransferase route)
Step 1 of 1: LL-diaminopimelate aminotransferase (EC 2.6.1.83). Genes: dapL (DXD04_03425, A0A3E4N5U0), dapL (DXD04_10260, A0A3E4WL71)
  (2S,6S)-2,6-diaminopimelate + 2-oxoglutarate = (S)-2,3,4,5-tetrahydrodipicolinate + L-glutamate + H2O + H(+) [RHEA:23988]

Sub-pathway: DL-2,6-diaminopimelate from LL-2,6-diaminopimelate
Step 1 of 1: diaminopimelate epimerase (EC 5.1.1.7). Genes: dapF (DXD04_03420, A0A3E4W010)
  (2S,6S)-2,6-diaminopimelate = meso-2,6-diaminopimelate [RHEA:15393]

Sub-pathway: L-lysine from DL-2,6-diaminopimelate
Step 1 of 1: diaminopimelate decarboxylase (EC 4.1.1.20). Genes: lysA (DXD04_12250, A0A3E4WG54)
  meso-2,6-diaminopimelate + H(+) = L-lysine + CO2 [RHEA:15101]

Pathway: L-lysine biosynthesis via DAP pathway (amino-acid biosynthesis) in Phocaeicola plebeius.
